# Efferocytosis - Gossypium arboreum (tree cotton)
KEGG pathway gab04148
Organism: Gossypium arboreum (tree cotton) (Eukaryotes > Plants > Eudicots > Mallow family)
Derived from the reference map by orthology, which does not show that the pathway is active here.
Class: Cellular Processes > Transport and catabolism

[Interactions and regulation (reference wiring, genes placed by orthology)]
108450482 [DRS2] group (108450482 [DRS2], 108458868 [DRS2], 108476077 [DRS2], 108482875 [DRS2], 108489296 [DRS2]) binds 108458139 [TMEM30].
108450482 [DRS2] group changes state to Phosphatidylserine.
108462937 [MAP2K1]/108484586 [MAP2K1] phosphorylates 108453210 [ERK].
108453210 [ERK] indirectly induces expression of 108452771 [ATP2A].
108454687 [RAB5A]/108482446 [RAB5A] binds 108489481 [VPS3] group (108489481 [VPS3], 108479395 [VPS8], 108473645 [VPS11], 108453027 [VPS16], 108483593 [VPS18], 108460783 [VPS33A]).
S-Adenosyl-L-methionine activates 108453111 [DNMT3].
108453111 [DNMT3] indirectly inhibits 108470768 [DUSP2S]/108476108 [DUSP2S]/108489287 [DUSP2S].
108470768 [DUSP2S]/108476108 [DUSP2S]/108489287 [DUSP2S] inhibits 108453210 [ERK].
108457510 [PQLC2]/108469101 [PQLC2]/108484681 [PQLC2] changes state to L-Arginine.
108473645 [VPS11] group (108473645 [VPS11], 108453027 [VPS16], 108483593 [VPS18], 108460783 [VPS33A]) binds 108454214 [RAB7A] group (108454214 [RAB7A], 108476418 [RAB7A], 108478392 [RAB7A], 108480597 [RAB7A], 108485652 [RAB7A], 108489461 [RAB7A]).

[Genes]
108473783: cytochrome b-c1 complex subunit Rieske-4, mitochondrial-like [K00411; EC 7.1.1.8]
108483780: cytochrome b-c1 complex subunit Rieske-4, mitochondrial-like [K00411; EC 7.1.1.8]
108468541: triacylglycerol lipase 2-like [K01052; EC 3.1.1.13]
108471425: triacylglycerol lipase 2-like [K01052; EC 3.1.1.13]
108473917: triacylglycerol lipase 2-like [K01052; EC 3.1.1.13]
108476575: triacylglycerol lipase 1 [K01052; EC 3.1.1.13]
108476585: arginase 1, mitochondrial [K01476; EC 3.5.3.1]
108472403: ornithine decarboxylase-like [K01581; EC 4.1.1.17]
108472568: ornithine decarboxylase-like [K01581; EC 4.1.1.17]
108462937: mitogen-activated protein kinase kinase 6 [K04368; EC 2.7.12.2]
108484586: mitogen-activated protein kinase kinase 6-like isoform X1 [K04368; EC 2.7.12.2]
108453210: mitogen-activated protein kinase homolog NTF6-like [K04371; EC 2.7.11.24]
108451813: rac-like GTP-binding protein ARAC11 isoform X1 [K04392]
108455747: rac-like GTP-binding protein ARAC7 [K04392]
108459371: rac-like GTP-binding protein 5 [K04392]
108460519: rac-like GTP-binding protein 5 [K04392]
108467137: rac-like GTP-binding protein ARAC3 [K04392]
108486283: rac-like GTP-binding protein RAC1 [K04392]
108470768: protein-tyrosine-phosphatase IBR5 isoform X1 [K04459; EC 3.1.3.16, 3.1.3.48]
108476108: protein-tyrosine-phosphatase IBR5-like [K04459; EC 3.1.3.16, 3.1.3.48]
108489287: protein-tyrosine-phosphatase IBR5-like isoform X1 [K04459; EC 3.1.3.16, 3.1.3.48]
108452020: sphingosine kinase 1 isoform X1 [K04718; EC 2.7.1.91]
108487105: sphingosine kinase 1-like isoform X1 [K04718; EC 2.7.1.91]
108452771: calcium-transporting ATPase 3, endoplasmic reticulum-type isoform X1 [K05853; EC 7.2.2.10]
108454687: ras-related protein RHN1-like [K07887]
108482446: ras-related protein Rab5-like [K07887]
108454214: ras-related protein Rab7-like [K07897; EC 3.6.5.2]
108476418: ras-related protein Rab7 [K07897; EC 3.6.5.2]
108478392: ras-related protein Rab7-like [K07897; EC 3.6.5.2]
108480597: ras-related protein Rab7 isoform X2 [K07897; EC 3.6.5.2]
108485652: ras-related protein Rab7-like isoform X1 [K07897; EC 3.6.5.2]
108489461: ras-related protein Rab7-like isoform X1 [K07897; EC 3.6.5.2]
108454242: calreticulin-like [K08057]
108461522: calreticulin-3-like [K08057]
108463778: calreticulin [K08057]
108463779: calreticulin-like [K08057]
108473954: calreticulin-like [K08057]
108476335: calreticulin-3 [K08057]
108450482: phospholipid-transporting ATPase 3 isoform X1 [K14802; EC 7.6.2.1]
108458868: phospholipid-transporting ATPase 1 [K14802; EC 7.6.2.1]
108476077: phospholipid-transporting ATPase 1-like [K14802; EC 7.6.2.1]
108482875: LOW QUALITY PROTEIN: phospholipid-transporting ATPase 3-like [K14802; EC 7.6.2.1]
108489296: phospholipid-transporting ATPase 1-like [K14802; EC 7.6.2.1]
108453111: uncharacterized protein LOC108453111 [K17398; EC 2.1.1.37]
108489481: vacuolar protein sorting-associated protein 3 [K20177]
108479395: vacuolar protein sorting-associated protein 8 [K20178]
108473645: vacuolar protein sorting-associated protein 11 [K20179]
108453027: vacuolar protein sorting-associated protein 16 [K20180]
108483593: vacuolar protein sorting-associated protein 18 [K20181]
108460783: vacuolar protein sorting-associated protein 33A [K20182]
108457510: probable vacuolar amino acid transporter YPQ3 [K23678]
108469101: probable vacuolar amino acid transporter YPQ1 [K23678]
108484681: probable vacuolar amino acid transporter YPQ1 isoform X1 [K23678]
108458139: putative ALA-interacting subunit 2 isoform X1 [K26935]
